L-phenylalanine biosynthesis in Desulforamulus profundi

Class: Amino-acid biosynthesis. Proteins placed by automatic annotation (unreviewed entries).

Sub-pathway: phenylpyruvate from prephenate
Step 1 of 1: prephenate dehydratase (EC 4.2.1.51). Genes: P378_19705 (A0A2C6M3V7)
  prephenate + H(+) = 3-phenylpyruvate + CO2 + H2O [RHEA:21648]
